Organism: Sequoiadendron giganteum
Source: MapMan bin assignment (PLAZA 5.0)

Genes assigned to this bin (1):
- SEGI_34477

MapMan bin: DNA damage response > DNA damage sensing and signalling > DNA damage checkpoint activation > checkpoint activation factor (MEI1)
Identifier: 14.1.3.4
Parent bin: DNA damage response > DNA damage sensing and signalling > DNA damage checkpoint activation
